One subsystem of AGORA2 Enterorhabdus caecimuris B7, a genome-scale metabolic model of Enterorhabdus caecimuris B7, version 2.01: 120 reactions and 102 genes.

- ATP + H2O → ADP + H+ + phosphate in the cytosol. Demand for ATP, Cytosolic, no gene assigned. MetaNetX MNXR892.
- → DNA replication in the cytosol. DNA replication, encoded by gyrB [C811_RS12920] and C811_RS05620 and dnaN [C811_RS12930] and C811_RS08280 and C811_RS08300 and scpB [C811_RS16165] and holA [C811_RS07260] and C811_RS09010 and priA [C811_RS07660] and gyrA [C811_RS12915] and dnaE [C811_RS05410] and unknown gene and dnaA [C811_RS12940] and dnaX [C811_RS14670] and smc [C811_RS05805] and unknown genes and (C811_RS13000 or C811_RS06980) and unknown gene and dnaG [C811_RS07415] and unknown gene and ligA [C811_RS04885] and unknown gene.
- → Protein biosynthesis in the cytosol. Protein biosynthesis, encoded by rplL [C811_RS10240] and gatA [C811_RS05445] and hisS [C811_RS10260] and rpsE [C811_RS08810] and C811_RS07530 and asnS [C811_RS04650] and aspS [C811_RS14565] and thrS [C811_RS07510] and tilS [C811_RS09605] and gatC [C811_RS05440] and rplU [C811_RS08015] and C811_RS08830 and rplE [C811_RS08835] and rpsO [C811_RS07135] and pheT [C811_RS04850] and rplF [C811_RS08820] and C811_RS07865 and glyS [C811_RS07860] and rpsT [C811_RS07250] and rplS [C811_RS06105] and rpsM [C811_RS09285] and C811_RS09265 and rpsI [C811_RS11015] and gltX [C811_RS15735] and rplW [C811_RS08945] and rplP [C811_RS08860] and rpsC [C811_RS08865] and rpmD [C811_RS08805] and rpsF [C811_RS12995] and rplD [C811_RS08950] and cysS [C811_RS14420] and rplV [C811_RS08870] and unknown gene and rpsH [C811_RS08825] and trpS [C811_RS05590] and rplB [C811_RS08880] and rpsK [C811_RS09280] and rpmC [C811_RS08855] and rplT [C811_RS05900] and rpmB [C811_RS05745] and rpmA [C811_RS08010] and fmt [C811_RS07405] and rplJ [C811_RS10245] and rplA [C811_RS08655] and rplX [C811_RS08840] and rpmE [C811_RS08050] and rpsG [C811_RS08970] and unknown gene and rpmF [C811_RS05790] and serS [C811_RS11570] and ileS [C811_RS06590] and rpsS [C811_RS08875] and alaS [C811_RS04575] and rpmJ [C811_RS09290] and rplO [C811_RS08800] and argS [C811_RS05545] and metG [C811_RS04395] and leuS [C811_RS10725] and rpmI [C811_RS05895] and rpsR [C811_RS13005] and rpsQ [C811_RS08850] and rpmH [C811_RS16330] and rpsL [C811_RS08975] and rplI [C811_RS13010] and rplN [C811_RS08845] and rplC [C811_RS08955] and rpsP [C811_RS07890] and rplM [C811_RS11020] and rpmG [C811_RS08680] and lysS [C811_RS14370] and rplR [C811_RS08815] and tyrS [C811_RS14510] and rpsD [C811_RS09275] and rpsJ [C811_RS08960] and pheS [C811_RS04845] and rpsB [C811_RS08095] and gatB [C811_RS05450].
- → RNA transcription in the cytosol. RNA transcription, encoded by rpoD [C811_RS07610] and rnpA [C811_RS16335] and unknown gene and trmD [C811_RS07875] and unknown gene and rpoB [C811_RS14145] and unknown gene and C811_RS14150 and unknown gene and rnc [C811_RS05800] and nusA [C811_RS06345] and C811_RS09270 and C811_RS08455.
Boundary reactions, cytosol, leaves the system: 4-Hydroxy-benzyl alcohol; 5-deoxyribose; teichuronic acid (GlcA + GalNac, 45 repeating unit).
Boundary reactions, extracellular space, both ways: meso-2,6-Diaminoheptanedioate; 4-Aminobutanoate; 4-hydroxybenzoate; chenodeoxycholate; Malonate; Acetate; N-acetyl-D-glucosamine; Adenosylcobalamin; L-alanine; L-alanyl-L-aspartate; L-alanyl-L-glutamine; L-alanyl-L-glutamate; L-alanylglycine; L-alanyl-L-histidine; L-alanyl-L-leucine; L-alanyl-L-threonine; Allantoin; Arbutin; L-arginine; L-aspartate; Biotin; benzoate; Benzamide; calcium(2+); Cob(I)alamin; Cob(II)alamin; Cadmium; L-cysteinylglycine; Cholate; Chloride; Carbon dioxide; Co2+; cytosine; Cu2+; glycochenodeoxycholate; Fe2+; Fe3+; Ferrichrome; Folate; Formate; D-Fructose; D-Galactose; galactitol; D-Glucosamine; glycocholate; D-glucose; L-glutamate; Glycine; Glycyl-L-asparagine; Glycyl-L-aspartate; Gly-Cys; Glycyl-L-glutamine; Glycyl-L-glutamate; Glycylleucine; Glycyl-L-methionine; Glycylphenylalanine; Glycylproline; Glycyl-L-tyrosine; proton; Water; Hydrogen sulfide; Hg2+; Hypoxanthine; L-isoleucine; potassium; Lactose; L-leucine; L-lysine; Maltose; D-Mannose; L-methionyl-L-alanine; magnesium; Mn2+; D-Mannitol; Menaquinone 7; Sodium; Nicotinate; Ammonium; O2; octadecanoate (n-C18:0); Ornithine; Lead; L-phenylalanine; Protoheme; hydrogenphosphate; (R)-Pantothenate; Diphosphate; L-proline; R406; R788 (Fostamatinib); D-ribose; Riboflavin; Salicin; D-glucitol; L-serine; Siroheme; sulfate; Spermidine; Succinate; Sucrose; Taurine; taurocholate; taurochenodeoxycholate; Thiamin; Thymidine; Trehalose; L-tryptophan; L-tyrosine; uracil; L-valine; Zinc.
Boundary reactions, cytosol, both ways: Produced biomass; Peptidoglycan polymer (n-1 subunits).

Subsystem: Exchange/demand reaction